Organism: Companilactobacillus tucceti DSM 20183. Proteins placed by automatic annotation (unreviewed entries).

Sub-pathway: 5,6,7,8-tetrahydrofolate from 7,8-dihydrofolate
Step 1 of 1: dihydrofolate reductase (EC 1.5.1.3). Genes: FC72_GL000976 (A0A0R1JCM8)
  (6S)-5,6,7,8-tetrahydrofolate + NADP(+) = 7,8-dihydrofolate + NADPH + H(+) [RHEA:15009]

Pathway: tetrahydrofolate biosynthesis (cofactor biosynthesis) in Companilactobacillus tucceti DSM 20183.
